Ccr7
Organism: Mus musculus (translated from human by orthology)
Evidence: text mining, prediction, high-throughput screens or automatic expansion of pathway diagrams; not curated as such by hand
Identifier: P47774
Protein name: C-C chemokine receptor type 7

Text-mined or predicted regulation:
1. Sp1 induces transcription of Ccr7 [ENCODE-distal, ExTRI; PMID 22718198, 23649655]
2. Bcl6 (B-cell lymphoma 6 protein homolog) induces transcription of Ccr7 [ExTRI; PMID 19252493]
3. Nr2c2 (Nuclear receptor subfamily 2 group C member 2) induces transcription of Ccr7 [ExTRI; PMID 19049961]
4. Transcription factors without a cited paper, each regulates transcription of Ccr7: Arid3a, Stat5a [ARACNe-GTEx, ReMap, DoRothEA confidence C]; Atf2, Atf4, Elf1, Hhex, Maf, Mbd1, Myb, Nfkb2, Nr5a2, Rbpj, Relb, Rxra, Tcf3, Tcf7, Vdr, Zbtb33, Zeb1, Znf207 [ReMap, DoRothEA confidence D]; Batf [ARACNe-GTEx, ENCODE-distal, ENCODE-proximal, ReMap, DoRothEA confidence C]; Bcl11a, Ebf1 [ENCODE-distal, ENCODE-proximal, ReMap, DoRothEA confidence D]; Bclaf1 [ENCODE-proximal]; Cebpa, Ctcf, E2f1, Egr1, Foxa1, Foxp1, Gata2, Gata3, Hnf4a, Stat1, Tal1, Tfap2c, Tp53 [PAZAR, DoRothEA confidence D]; Cebpb, Ep300, Irf4, Jund, Max, Prdm1, Rad21, Tcf12 [ENCODE-distal]; Esr1 [PAZAR, ReMap, DoRothEA confidence B]; Ets1 [HOCOMOCO, PAZAR, DoRothEA confidence C]; Fos [ENCODE-distal, PAZAR, DoRothEA confidence D]; Jun [ENCODE-distal, RegNetwork, TRED, DoRothEA confidence D]; Pax5 [ENCODE-distal, ReMap, DoRothEA confidence D]